A KEGG organism pathway
Organism: Mus pahari (shrew mouse) (Eukaryotes > Animals > Mammals > Rodents)
The steps and any description are KEGG's general ones. This genome's genes are matched to them by orthology.

Interactions and regulation (reference wiring, genes placed by orthology)
  Calcium cation activates Casr.
  Casr activates Gnai3/Gnai2/110314435 [GNAI] and Gna11/110336980 [GNAQ].
  Gnai3/Gnai2/110314435 [GNAI] inhibits Adcy1 group (Adcy1, Adcy2, Adcy3, Adcy4, Adcy5, Adcy6, Adcy7, Adcy8, Adcy9).
  Adcy1 group activates 3',5'-Cyclic AMP.
  Gna11/110336980 [GNAQ] activates Plcb4 group (Plcb4, Plcb2, Plcb1, Plcb3).
  Plcb4 group activates D-myo-Inositol 1,4,5-trisphosphate.
  D-myo-Inositol 1,4,5-trisphosphate activates Itpr1/Itpr2/Itpr3.
  Gcm1/Gcm2 induces expression of Pth.
  Mafb induces expression of Pth.
  Gata3 induces expression of Pth.
  Sp1 induces expression of Pth.
  Fgf23 activates Fgfr1.
  Fgfr1 binds Kl.
  Calcitriol activates Vdr.
  Vdr represses expression of Pth.
  Mapk3/Mapk1 activates Egr1.
  Egr1 represses expression of Pth.
  The complex of Fgfr1 + Kl indirectly activates Mapk3/Mapk1.
  Mapk3/Mapk1 activates Sgk1 by phosphorylation.
  Mapk3/Mapk1 indirectly inhibits 110327080 [CYP27B1].
  Mapk3/Mapk1 indirectly activates 110318266 [CYP24A1].
  Sgk1 activates Wnk3 group (Wnk3, Wnk1, Wnk4, Wnk2) and Nherf1 by phosphorylation.
  Wnk3 group activates 110316679 [TRPV5] and Stk39/Oxsr1 by phosphorylation.
  Stk39/Oxsr1 activates Slc12a3 by phosphorylation.
  Calcium cation activates Prkca/Prkcb/Prkcg.
  Prkca/Prkcb/Prkcg activates 110316679 [TRPV5] and Nherf1 by phosphorylation.
  Slc34a3/Slc34a2/Slc34a1 binds Nherf1.
  Pth activates Pth1r.
  Pth1r activates Arrb1/Arrb2, Gna11/110336980 [GNAQ], 110317699 [GNAS]/110317700 [GNAS], Gna12/Gna13 and Gnai3/Gnai2/110314435 [GNAI].
  Plcb4 group activates Diacylglycerol.
  Diacylglycerol activates Prkca/Prkcb/Prkcg.
  Gna12/Gna13 activates Arhgef1/Arhgef11/Akap13.
  Arhgef1/Arhgef11/Akap13 activates Rhoa/110326378 [RHOA].
  Rhoa/110326378 [RHOA] activates Pld1/Pld2.
  110317699 [GNAS]/110317700 [GNAS] activates Adcy1 group.
  3',5'-Cyclic AMP activates Prkacb/Prkaca.
  Prkacb/Prkaca indirectly activates 110327080 [CYP27B1].
  Prkacb/Prkaca indirectly inhibits 110318266 [CYP24A1] and Mef2a/Mef2c/Mef2d.
  Prkacb/Prkaca activates 110316679 [TRPV5], Nherf1, Naca, Creb1 group (Creb1, Atf2, Creb3l2, Creb3l1, Creb3l4, Creb3l3, Creb3, Atf4, Creb5, Atf6b) and Runx2 by phosphorylation.
  Prkacb/Prkaca indirectly induces expression of Nr4a2.
  Nr4a2 induces expression of Fgf23.
  Mef2a/Mef2c/Mef2d induces expression of Sost.
  Runx2 induces expression of Mmp13.
  Creb1 group induces expression of Tnfsf11, Bcl2, Cdkn1a and Fos.
  Arrb1/Arrb2 activates Araf/Braf/Raf1.
  Araf/Braf/Raf1 activates Map2k1 by phosphorylation.
  Map2k1 activates Mapk3/Mapk1 by phosphorylation.
  Gnai3/Gnai2/110314435 [GNAI] activates Mmp14 group (Mmp14, Mmp15, Mmp16, Mmp17, Mmp24, Mmp25).
  Mmp14 group activates Hbegf.
  Hbegf activates Egfr.
  Egfr indirectly activates Mapk3/Mapk1.
  Pthlh activates Pth1r.
  The complex of Naca + Jund induces expression of Bglap and Lrp6/Lrp5.
  Fos binds Runx2.

Genes
  Pld1 (110320262): phospholipase D1 isoform X1 [K01115; EC 3.1.4.4]
  Pld2 (110331978): LOW QUALITY PROTEIN: phospholipase D2 [K01115; EC 3.1.4.4]
  Bcl2 (110321591): apoptosis regulator Bcl-2 [K02161]
  Prkca (110332714): protein kinase [K02677; EC 2.7.11.13]
  Lrp6 (110314261): low-density lipoprotein receptor-related protein 6 isoform X1 [K03068]
  Lrp5 (110338873): low-density lipoprotein receptor-related protein 5 [K03068]
  Naca (110326219): nascent polypeptide-associated complex subunit alpha [K03626]
  Prkacb (110320995): cAMP-dependent protein kinase catalytic subunit beta isoform X1 [K04345; EC 2.7.11.11]
  Prkaca (110337220): cAMP-dependent protein kinase catalytic subunit alpha isoform X1 [K04345; EC 2.7.11.11]
  Gna12 (110312844): guanine nucleotide-binding protein subunit alpha-12 isoform X1 [K04346]
  Egfr (110330480): epidermal growth factor receptor isoform X1 [K04361; EC 2.7.10.1]
  Fgfr1 (110336809): fibroblast growth factor receptor 1 [K04362; EC 2.7.10.1]
  Braf (110316269): serine/threonine-protein kinase B-raf [K04365; EC 2.7.11.1]
  Raf1 (110314893): RAF proto-oncogene serine/threonine-protein kinase isoform X1 [K04366; EC 2.7.11.1]
  Map2k1 (110327244): dual specificity mitogen-activated protein kinase kinase 1 [K04368; EC 2.7.12.2]
  Mapk3 (110320020): mitogen-activated protein kinase 3 isoform X1 [K04371; EC 2.7.11.24]
  Mapk1 (110329343): mitogen-activated protein kinase 1 isoform X1 [K04371; EC 2.7.11.24]
  Atf4 (110334651): cyclic AMP-dependent transcription factor ATF-4 [K04374]
  Fos (110324365): proto-oncogene c-Fos isoform X1 [K04379]
  Arrb1 (110315912): beta-arrestin-1 isoform X1 [K04439]
  Arrb2 (110332625): beta-arrestin-2 isoform X1 [K04439]
  Jund (110336462): transcription factor jun-D [K04449]
  Atf2 (110317821): cyclic AMP-dependent transcription factor ATF-2 isoform X1 [K04450]
  Mef2c (110329159): myocyte-specific enhancer factor 2C isoform X1 [K04454]
  110326378: transforming protein RhoA-like isoform X1 [K04513]
  Rhoa (110327907): transforming protein RhoA isoform X1 [K04513]
  Pth1r (110327307): parathyroid hormone/parathyroid hormone-related peptide receptor [K04585]
  Casr (110329728): extracellular calcium-sensing receptor isoform X1 [K04612]
  110314435: guanine nucleotide-binding protein G(i) subunit alpha-1 isoform X1 [K04630]
  Gnai3 (110319821): guanine nucleotide-binding protein G(k) subunit alpha [K04630]
  Gnai2 (110327202): guanine nucleotide-binding protein G(i) subunit alpha-2 isoform X1 [K04630]
  110317699: guanine nucleotide-binding protein G(s) subunit alpha isoforms XLas isoform X1 [K04632]
  110317700: neuroendocrine secretory protein 55 [K04632]
  110336980: guanine nucleotide-binding protein G(q) subunit alpha [K04634]
  Gna11 (110326239): guanine nucleotide-binding protein subunit alpha-11 [K04635]
  Gna13 (110331761): guanine nucleotide-binding protein subunit alpha-13 isoform X1 [K04639]
  Sp1 (110334488): transcription factor Sp1 isoform X1 [K04684]
  Itpr1 (110317210): inositol 1,4,5-trisphosphate receptor type 1 isoform X1 [K04958]
  Itpr2 (110317251): inositol 1,4,5-trisphosphate receptor type 2 isoform X1 [K04959]
  Itpr3 (110338229): inositol 1,4,5-trisphosphate receptor type 3 [K04960]
  110316679: transient receptor potential cation channel subfamily V member 5 [K04974]
  Pth (110338188): parathyroid hormone [K05261]
  Tnfsf11 (110325778): tumor necrosis factor ligand superfamily member 11 isoform X1 [K05473]
  Plcb4 (110317815): 1-phosphatidylinositol 4,5-bisphosphate phosphodiesterase beta-4 [K05858; EC 3.1.4.11]
  Plcb2 (110318415): 1-phosphatidylinositol 4,5-bisphosphate phosphodiesterase beta-2 isoform X1 [K05858; EC 3.1.4.11]
  Plcb1 (110319646): 1-phosphatidylinositol 4,5-bisphosphate phosphodiesterase beta-1 isoform X1 [K05858; EC 3.1.4.11]
  Plcb3 (110336671): 1-phosphatidylinositol 4,5-bisphosphate phosphodiesterase beta-3 isoform X1 [K05858; EC 3.1.4.11]
  Creb1 (110322391): cyclic AMP-responsive element-binding protein 1 isoform X1 [K05870]
  Cdkn1a (110338236): cyclin-dependent kinase inhibitor 1 [K06625]
  110318266: 1 [K07436; EC 1.14.15.16]
  110327080: 25-hydroxyvitamin D-1 alpha hydroxylase [K07438; EC 1.14.15.18]
  Mmp14 (110325048): matrix metalloproteinase-14 [K07763; EC 3.4.24.80]
  Mmp13 (110327961): collagenase 3 [K07994; EC 3.4.24.-]
  Mmp15 (110337477): matrix metalloproteinase-15 (membrane-inserted) [K07995; EC 3.4.24.-]
  Mmp16 (110338693): matrix metalloproteinase-16 [K07996; EC 3.4.24.-]
  Mmp17 (110312815): matrix metalloproteinase-17 (membrane-inserted) [K07997; EC 3.4.24.-]
  Mmp24 (110318047): matrix metalloproteinase-24 (membrane-inserted) [K08002; EC 3.4.24.-]
  Mmp25 (110338536): matrix metalloproteinase-25 (membrane-inserted) [K08003; EC 3.4.24.-]
  Adcy1 (110330584): adenylate cyclase type 1 [K08041; EC 4.6.1.1]
  Adcy2 (110328764): adenylate cyclase type 2 [K08042; EC 4.6.1.1]
  Adcy3 (110324646): adenylate cyclase type 3 [K08043; EC 4.6.1.1]
  Adcy4 (110325439): adenylate cyclase type 4 [K08044; EC 4.6.1.1]
  Adcy5 (110329393): adenylate cyclase type 5 [K08045; EC 4.6.1.1]
  Adcy6 (110334500): adenylate cyclase type 6 isoform X1 [K08046; EC 4.6.1.1]
  Adcy7 (110337453): adenylate cyclase type 7 [K08047; EC 4.6.1.1]
  Adcy8 (110334612): adenylate cyclase type 8 isoform X1 [K08048; EC 4.6.1.1]
  Adcy9 (110329624): adenylate cyclase type 9 isoform X1 [K08049; EC 4.6.1.1]
  Hbegf (110333307): proheparin-binding EGF-like growth factor [K08523]
  Rxra (110317492): retinoic acid receptor RXR-alpha [K08524]
  Rxrb (110335436): retinoic acid receptor RXR-beta isoform X1 [K08525]
  Rxrg (110321286): retinoic acid receptor RXR-gamma isoform X1 [K08526]
  Vdr (110334846): vitamin D3 receptor [K08539]
  Nr4a2 (110318277): nuclear receptor subfamily 4 group A member 2 isoform X1 [K08558]
  Stk39 (110317572): STE20/SPS1-related proline-alanine-rich protein kinase [K08835; EC 2.7.11.1]
  Oxsr1 (110327718): serine/threonine-protein kinase OSR1 isoform X1 [K08835; EC 2.7.11.1]
  Araf (110314283): serine/threonine-protein kinase A-Raf [K08845; EC 2.7.11.1]
  Wnk3 (110313542): serine/threonine-protein kinase WNK3 isoform X1 [K08867; EC 2.7.11.1]
  Wnk1 (110315919): serine/threonine-protein kinase WNK1 isoform X1 [K08867; EC 2.7.11.1]
  Wnk4 (110331360): serine/threonine-protein kinase WNK4 [K08867; EC 2.7.11.1]
  Wnk2 (110334181): serine/threonine-protein kinase WNK2 isoform X1 [K08867; EC 2.7.11.1]
  Mafb (110318178): transcription factor MAFB [K09036]
  Creb5 (110315994): cyclic AMP-responsive element-binding protein 5 isoform X1 [K09047]
  Creb3l2 (110316152): cyclic AMP-responsive element-binding protein 3-like protein 2 [K09048]
  Creb3l1 (110318364): cyclic AMP-responsive element-binding protein 3-like protein 1 [K09048]
  Creb3l4 (110320678): cyclic AMP-responsive element-binding protein 3-like protein 4 isoform X1 [K09048]
  Creb3l3 (110326077): cyclic AMP-responsive element-binding protein 3-like protein 3 [K09048]
  Creb3 (110338975): cyclic AMP-responsive element-binding protein 3 [K09048]
  Atf6b (110335526): cyclic AMP-dependent transcription factor ATF-6 beta isoform X1 [K09049]
  Egr1 (110333149): early growth response protein 1 [K09203]
  Mef2a (110338198): myocyte-specific enhancer factor 2A isoform X1 [K09260]
  Mef2d (110319784): myocyte-specific enhancer factor 2D isoform X1 [K09262]
  Runx2 (110335449): runt-related transcription factor 2 [K09278]
  Arhgef1 (110336315): LOW QUALITY PROTEIN: rho guanine nucleotide exchange factor 1 [K12330]
  Arhgef11 (110319910): rho guanine nucleotide exchange factor 11 [K12331]
  Pde4b (110322756): cAMP-specific 3',5'-cyclic phosphodiesterase 4B isoform X1 [K13293; EC 3.1.4.53]
  Pde4a (110328717): cAMP-specific 3',5'-cyclic phosphodiesterase 4A isoform X1 [K13293; EC 3.1.4.53]
  Pde4d (110328970): cAMP-specific 3',5'-cyclic phosphodiesterase 4D isoform X1 [K13293; EC 3.1.4.53]
  Pde4c (110336418): cAMP-specific 3',5'-cyclic phosphodiesterase 4C isoform X1 [K13293; EC 3.1.4.53]
  Sgk1 (110338537): serine/threonine-protein kinase Sgk1 isoform X1 [K13302; EC 2.7.11.1]
  Nherf1 (110331745): Na(+)/H(+) exchange regulatory cofactor NHE-RF1 isoform X1 [K13365]
  Slc12a3 (110337378): solute carrier family 12 member 3 isoform X1 [K14426]
  Slc34a3 (110318952): sodium-dependent phosphate transport protein 2C [K14683]
  Slc34a2 (110330677): sodium-dependent phosphate transport protein 2B [K14683]
  Slc34a1 (110333987): sodium-dependent phosphate transport protein 2A [K14683]
  Kl (110313209): klotho [K14756; EC 3.2.1.31]
  Akap13 (110321447): A-kinase anchor protein 13 isoform X1 [K16529]
  Sost (110332493): sclerostin [K16834]
  Gata3 (110333775): trans-acting T-cell-specific transcription factor GATA-3 isoform X1 [K17895]
  Prkcb (110320075): protein kinase [K19662; EC 2.7.11.13]
  Prkcg (110336366): protein kinase [K19663; EC 2.7.11.13]
  Gcm1 (110328522): chorion-specific transcription factor GCM [K21598]
  Gcm2 (110334138): chorion-specific transcription factor GCM [K21598]
  Fgf23 (110317286): fibroblast growth factor 23 [K22428]
  Pthlh (110316997): parathyroid hormone-related hormone [K22608]
  Bglap (110320543): osteocalcin [K22609]

The pathway described above: Parathyroid hormone synthesis, secretion and action - Mus pahari (shrew mouse)
KEGG pathway mpah04928
Class: Organismal Systems > Endocrine system
